# N-Glycan biosynthesis - Anastrepha obliqua (West Indian fruit fly)
KEGG pathway aoq00510
Organism: Anastrepha obliqua (West Indian fruit fly) (Eukaryotes > Animals > Insects > Diptera)
Genes are placed on KEGG's reference pathway by orthology. The organism may not use every step.
Only part of this genome's gene assignments is listed here.
Class: Metabolism > Glycan biosynthesis and metabolism

N-glycans or asparagine-linked glycans are major constituents of glycoproteins in eukaryotes. N-glycans are covalently attached to asparagine with the consensus sequence of Asn-X-Ser/Thr by an N-glycosidic bond, GlcNAc b1- Asn. Biosynthesis of N-glycans begins on the cytoplasmic face of the ER membrane with the transferase reaction of UDP-GlcNAc and the lipid-like precursor P-Dol (dolichol phosphate) to generate GlcNAc a1- PP-Dol. After sequential addition of monosaccharides by ALG glycosyltransferases, the N-glycan precursor is attached by the OST (oligosaccharyltransferase) complex to the polypeptide chain that is being synthesized and translocated through the ER membrane. The protein-bound N-glycan precursor is subsequently trimmed, extended, and modified in the ER and Golgi by a complex series of reactions catalyzed by membrane-bound glycosidases and glycosyltransferases. N-glycans thus synthesized are classified into three types: high-mannose type, complex type, and hybrid type. Defects in N-glycan biosynthesis lead to a variety of human diseases known as congenital disorders of glycosylation.

N-glycan precursor trimming (module M00073, complete in this genome)
Step 1: (Glc)3 (GlcNAc)2 (Man)9 (Asn)1 => (Glc)2 (GlcNAc)2 (Man)9 (Asn)1. H2O + G00009 <=> beta-D-Glucose + G00171 (R05979, EC 3.2.1.106). Catalysed by mannosyl-oligosaccharide glucosidase: GCS1 (129237602).
Step 2: (Glc)2 (GlcNAc)2 (Man)9 (Asn)1 => (Glc)1 (GlcNAc)2 (Man)9 (Asn)1. H2O + G00171 <=> D-Glucose + G00010 (R05980, EC 3.2.1.207). Catalysed by mannosyl-oligosaccharide alpha-1,3-glucosidase: GCS2alpha (129237378).
Step 3: (Glc)1 (GlcNAc)2 (Man)9 (Asn)1 => (GlcNAc)2 (Man)9 (Asn)1. H2O + G00010 <=> D-Glucose + G00011 (R05981, EC 3.2.1.207). Catalysed by mannosyl-oligosaccharide alpha-1,3-glucosidase: GCS2alpha.
Step 4: (GlcNAc)2 (Man)9 (Asn)1 => (GlcNAc)2 (Man)8 (Asn)1. H2O + G00011 <=> D-Mannose + G10694 (R06722, EC 3.2.1.209). Catalysed by endoplasmic reticulum Man9GlcNAc2 1,2-alpha-mannosidase: alpha-Man-Ib (129236282).
Step 5: (GlcNAc)2 (Man)8 (Asn)1 => (GlcNAc)2 (Man)5 (Asn)1. G10694 + 3 H2O <=> G00012 + 3 D-Mannose (R12479, EC 3.2.1.113). Catalysed by mannosyl-oligosaccharide alpha-1,2-mannosidase: 129238144.

N-glycan precursor biosynthesis (module M00055, partly present)
Step 1: Dolichyl phosphate => N-Acetyl-D-glucosaminyldiphosphodolichol. UDP-N-acetyl-alpha-D-glucosamine + Dolichyl phosphate <=> UMP + N-Acetyl-D-glucosaminyldiphosphodolichol (R05969, EC 2.7.8.15). Catalysed by UDP-N-acetylglucosamine--dolichyl-phosphate N-acetylglucosaminephosphotransferase: Alg7 (129247530).
Step 2: N-Acetyl-D-glucosaminyldiphosphodolichol => N,N'-Chitobiosyldiphosphodolichol. UDP-N-acetyl-D-glucosamine + N-Acetyl-D-glucosaminyldiphosphodolichol <=> UDP + N,N'-Chitobiosyldiphosphodolichol (R05970, EC 2.4.1.141). Catalysed by beta-1,4-N-acetylglucosaminyltransferase: Alg13 (129247947); beta-1,4-N-acetylglucosaminyltransferase: Alg14 (129237892).
Step 3: N,N'-Chitobiosyldiphosphodolichol => (GlcNAc)2 (Man)1 (PP-Dol)1. GDP-D-mannose + N,N'-Chitobiosyldiphosphodolichol <=> GDP + G00003 (R05972, EC 2.4.1.142). Catalysed by beta-1,4-mannosyltransferase: Alg1 (129253115).
Step 4: (GlcNAc)2 (Man)1 (PP-Dol)1 => (GlcNAc)2 (Man)2 (PP-Dol)1. Reaction R05973.
Step 5: (GlcNAc)2 (Man)2 (PP-Dol)1 => (GlcNAc)2 (Man)3 (PP-Dol)1. Reaction R06238.
Step 6: (GlcNAc)2 (Man)3 (PP-Dol)1 => (GlcNAc)2 (Man)4 (PP-Dol)1. G00005 + GDP-D-mannose <=> G10526 + GDP (R06127, EC 2.4.1.131). Catalysed by alpha-1,2-mannosyltransferase: Alg11 (129240678).
Step 7: (GlcNAc)2 (Man)4 (PP-Dol)1 => (GlcNAc)2 (Man)5 (PP-Dol)1. G10526 + GDP-D-mannose <=> G00006 + GDP (R06128, EC 2.4.1.131). Catalysed by alpha-1,2-mannosyltransferase: Alg11.
Step 8: (GlcNAc)2 (Man)5 (PP-Dol)1 => (GlcNAc)2 (Man)6 (PP-Dol)1. Dolichyl phosphate D-mannose + G00006 <=> Dolichyl phosphate + G10595 (R06258, EC 2.4.1.258). Catalysed by alpha-1,3-mannosyltransferase: Alg3 (129244433).
Step 9: (GlcNAc)2 (Man)6 (PP-Dol)1 => (GlcNAc)2 (Man)7 (PP-Dol)1. Dolichyl phosphate D-mannose + G10595 <=> Dolichyl phosphate + G10596 (R06259, EC 2.4.1.259). Catalysed by alpha-1,2-mannosyltransferase: Alg9 (129253260).
Step 10: (GlcNAc)2 (Man)7 (PP-Dol)1 => (GlcNAc)2 (Man)8 (PP-Dol)1. Dolichyl phosphate D-mannose + G10596 <=> Dolichyl phosphate + G10597 (R06260, EC 2.4.1.260). Catalysed by alpha-1,6-mannosyltransferase: Alg12 (129236199).
Step 11: (GlcNAc)2 (Man)8 (PP-Dol)1 => (GlcNAc)2 (Man)9 (PP-Dol)1. Dolichyl phosphate D-mannose + G10597 <=> Dolichyl phosphate + G00007 (R06261, EC 2.4.1.261). Catalysed by alpha-1,2-mannosyltransferase: Alg9.
Step 12: From the substrate of step 1: Dolichyl phosphate => Dolichyl beta-D-glucosyl phosphate. UDP-glucose + Dolichyl phosphate <=> UDP + Dolichyl beta-D-glucosyl phosphate (R01005, EC 2.4.1.117). Catalysed by dolichyl-phosphate beta-glucosyltransferase: wol (129249094).
Step 13: Dolichyl beta-D-glucosyl phosphate + (GlcNAc)2 (Man)9 (PP-Dol)1 => (Glc)1 (GlcNAc)2 (Man)9 (PP-Dol)1. Dolichyl D-glucosyl phosphate + G00007 <=> Dolichyl phosphate + G10598 (R06262, EC 2.4.1.267). Catalysed by alpha-1,3-glucosyltransferase: gny (129247441).
Step 14: (Glc)1 (GlcNAc)2 (Man)9 (PP-Dol)1 => (Glc)2 (GlcNAc)2 (Man)9 (PP-Dol)1. Reaction R06263.
Step 15: (Glc)2 (GlcNAc)2 (Man)9 (PP-Dol)1 => (Glc)3 (GlcNAc)2 (Man)9 (PP-Dol)1. Dolichyl D-glucosyl phosphate + G10599 <=> Dolichyl phosphate + G00008 (R06264, EC 2.4.1.256). Catalysed by alpha-1,2-glucosyltransferase: Alg10 (129239042).

N-glycan biosynthesis, complex type (module M00075, partly present)
Step 1: (GlcNAc)3 (Man)5 (Asn)1 => (GlcNAc)3 (Man)3 (Asn)1. G00013 + 2 H2O <=> G00014 + 2 alpha-D-Mannose (R05984, EC 3.2.1.114). Catalysed by alpha-mannosidase II: alpha-Man-IIa (129235669).
Step 2: (GlcNAc)3 (Man)3 (Asn)1 => (GlcNAc)4 (Man)3 (Asn)1. UDP-N-acetyl-D-glucosamine + G00014 <=> UDP + G00015 (R05985, EC 2.4.1.143). Catalysed by alpha-1,6-mannosyl-glycoprotein beta-1,2-N-acetylglucosaminyltransferase: Mgat2 (129239669).
Step 3: (GlcNAc)4 (Man)3 (Asn)1 => (GlcNAc)5 (Man)3 (Asn)1. UDP-N-acetyl-D-glucosamine + G00015 <=> UDP + G00019 (R05986, EC 2.4.1.144). Catalysed by beta-1,4-mannosyl-glycoprotein beta-1,4-N-acetylglucosaminyltransferase: 129247529.
Step 4: From the product of step 2: (GlcNAc)4 (Man)3 (Asn)1 => (GlcNAc)5 (Man)3 (Asn)1. UDP-N-acetyl-D-glucosamine + G00015 <=> UDP + G00020 (R05987, EC 2.4.1.145). Catalysed by alpha-1,3-mannosylglycoprotein beta-1,4-N-acetylglucosaminyltransferase A/B: Mgat4a (129240375).
Step 5: (GlcNAc)5 (Man)3 (Asn)1 => (GlcNAc)6 (Man)3 (Asn)1. Reaction R05991.
Step 6: (GlcNAc)6 (Man)3 (Asn)1 => (GlcNAc)7 (Man)3 (Asn)1. Reaction R05992.
Step 7: From the product of step 2: (GlcNAc)4 (Man)3 (Asn)1 => Core fucose. GDP-L-fucose + G00015 <=> GDP + Core fucose (R05988, EC 2.4.1.68). Catalysed by glycoprotein 6-alpha-L-fucosyltransferase: FucT6 (129237729).
Step 8: Core fucose => (Gal)2 (GlcNAc)4 (LFuc)1 (Man)3 (Asn)1. Reaction R05989.
Step 9: (Gal)2 (GlcNAc)4 (LFuc)1 (Man)3 (Asn)1 => DS 3. Reaction R05990.

Further reactions
(Glc)3 (GlcNAc)2 (Man)9 (PP-Dol)1 + Protein asparagine => Dolichyl diphosphate + (Glc)3 (GlcNAc)2 (Man)9 (Asn)1. Protein asparagine + G00008 <=> Dolichyl diphosphate + G00009 (R05976, EC 2.4.99.18). Catalysed by dolichyl-diphosphooligosaccharide---protein glycosyltransferase subunit 4: 129244957; dolichyl-diphosphooligosaccharide---protein glycosyltransferase: Stt3A (129237744); dolichyl-diphosphooligosaccharide---protein glycosyltransferase subunit 1 (ribophorin I): 129247591; dolichyl-diphosphooligosaccharide---protein glycosyltransferase subunit 2 (ribophorin II): OstDelta (129243931); dolichyl-diphosphooligosaccharide---protein glycosyltransferase subunit DAD1/OST2: Dad1 (129247538); dolichyl-diphosphooligosaccharide---protein glycosyltransferase subunit DDOST/WBP1: Ost48 (129237430); dolichyl-diphosphooligosaccharide---protein glycosyltransferase subunit MAGT1/TUSC3: Ostgamma (129249097); oligosaccharyltransferase complex subunit OSTC: 129247687; transmembrane protein 258: kud (129241043).
Dolichol => Dolichyl phosphate. CTP + Dolichol <=> CDP + Dolichyl phosphate (R01018, EC 2.7.1.108). Catalysed by dolichol kinase: Dolk (129245242).
GDP-mannose + Dolichyl phosphate => Dolichyl phosphate D-mannose. GDP-mannose + Dolichyl phosphate <=> GDP + Dolichyl phosphate D-mannose (R01009, EC 2.4.1.83). Catalysed by dolichol-phosphate mannosyltransferase: Dpm1 (129247460); dolichol phosphate-mannose biosynthesis regulatory protein: Dpm2 (129240241); dolichol-phosphate mannosyltransferase subunit 3: Dpm3 (129252939).
(GlcNAc)2 (Man)5 (Asn)1 => (GlcNAc)3 (Man)5 (Asn)1. UDP-N-acetyl-D-glucosamine + G00012 <=> UDP + G00013 (R05983, EC 2.4.1.101). Catalysed by alpha-1,3-mannosyl-glycoprotein beta-1,2-N-acetylglucosaminyltransferase: 129244947.
Polyprenol => Dolichol. Dolichol + NADP+ <=> Polyprenol + NADPH + H+ (R12299, EC 1.3.1.94). Catalysed by 3-oxo-5-alpha-steroid 4-dehydrogenase 3 / polyprenol reductase: 129249098.
ditrans,polycis-Polyprenal => Dolichal. Dolichal + NADP+ <=> ditrans,polycis-Polyprenal + NADPH + H+ (R13444, EC 1.3.1.94). Catalysed by 3-oxo-5-alpha-steroid 4-dehydrogenase 3 / polyprenol reductase: 129249098.

Interactions and regulation (reference wiring, genes placed by orthology)
alpha-Man-Ib is linked to 129238144 [MAN1A_C] (relation type not given).
129238144 [MAN1A_C] is linked to 129244947 [MGAT1] (relation type not given).

Modules complete in this genome
N-glycosylation by oligosaccharyltransferase (M00072)
N-glycan precursor trimming (M00073)
